Protein lipoylation via endogenous pathway in Streptomyces cacaoi

Class: Protein modification. Proteins placed by automatic annotation (unreviewed entries).

Sub-pathway: protein N(6)-(lipoyl)lysine from octanoyl-[acyl-carrier-protein]
Step 1 of 2: lipoyl(octanoyl) transferase (EC 2.3.1.181). Genes: lipB (SCA03_56910, A0A4Y3RBJ2)
  octanoyl-[ACP] + L-lysyl-[protein] = N(6)-octanoyl-L-lysyl-[protein] + holo-[ACP] + H(+) [RHEA:17665]
Step 2 of 2: lipoyl synthase (EC 2.8.1.8). Genes: lipA_1 (SCA03_56900, A0A4Y3R6Z6), lipA_2 (SCA03_61600, A0A4Y3R8A9)
  [[Fe-S] cluster scaffold protein carrying a second [4Fe-4S](2+) cluster] + N(6)-octanoyl-L-lysyl-[protein] + 2 oxidized [2Fe-2S]-[ferredoxin] + 2 S-adenosyl-L-methionine + 4 H(+) = [[Fe-S] cluster scaffold protein] + N(6)-[(R)-dihydrolipoyl]-L-lysyl-[protein] + 4 Fe(3+) + 2 hydrogen sulfide + 2 5'-deoxyadenosine + 2 L-methionine + 2 reduced [2Fe-2S]-[ferredoxin] [RHEA:16585]
